Pathway: Nitrogen metabolism - Clostridium argentinense
KEGG pathway carg00910
Organism: Clostridium argentinense (Prokaryotes > Bacteria > Clostridia > Clostridium)
Projected from a reference pathway through KEGG orthologs, so not all of it need apply to this organism.
Class: Metabolism > Energy metabolism

## Reactions
- Nitrogen => Ammonia. 16 ATP + Nitrogen + 8 Reduced ferredoxin + 8 H+ + 16 H2O <=> 16 Orthophosphate + 16 ADP + 8 Oxidized ferredoxin + 2 Ammonia + Hydrogen (R05185, EC 1.18.6.1). Catalysed by nitrogenase iron protein NifH: RSJ17_04630, RSJ17_16110, RSJ17_17350, RSJ17_18420.
- Carbamoyl phosphate => Carbamate. ATP + Carbamate <=> ADP + Carbamoyl phosphate (R01395, EC 2.7.2.2). Catalysed by carbamate kinase: RSJ17_00725, RSJ17_06335, RSJ17_17075, RSJ17_18470.
- Ammonia => L-Glutamine. ATP + L-Glutamate + Ammonia <=> ADP + Orthophosphate + L-Glutamine (R00253, EC 6.3.1.2). Catalysed by glutamine synthetase: RSJ17_10770.
- L-Glutamate <=> Ammonia. L-Glutamate + NADP+ + H2O <=> 2-Oxoglutarate + Ammonia + NADPH + H+ (R00248, EC 1.4.1.13, 1.4.1.4). Catalysed by glutamate dehydrogenase (NADP+): RSJ17_12120; glutamate synthase (NADPH) small chain: RSJ17_19820.
- L-Glutamine => L-Glutamate. 2 L-Glutamate + NADP+ <=> L-Glutamine + 2-Oxoglutarate + NADPH + H+ (R00114, EC 1.4.1.13). Catalysed by glutamate synthase (NADPH) small chain: RSJ17_19820.
- CO2 => HCO3-. HCO3- + H+ <=> CO2 + H2O (R10092, EC 4.2.1.1). Catalysed by carbonic anhydrase: RSJ17_05930.
- Hydroxylamine => Ammonia. Ammonia + NAD+ + H2O <=> Hydroxylamine + NADH + H+ (R00143, EC 1.7.99.1). Catalysed by hydroxylamine reductase: RSJ17_00690.
- 2-Nitropropane => Nitrite. Ethylnitronate + Oxygen + Reduced FMN <=> Acetaldehyde + Nitrite + FMN + H2O (R00025, EC 1.13.12.16). Catalysed by nitronate monooxygenase: RSJ17_20190.
